A KEGG organism pathway
Organism: Streptomyces vietnamensis (Prokaryotes > Bacteria > Actinomycetota > Streptomyces)
Derived from the reference map by orthology, which does not show that the pathway is active here.

Reaction sequence 1
Step 1: 5-Phospho-alpha-D-ribose 1-diphosphate + L-Glutamine => 5-Phosphoribosylamine. 5-Phosphoribosylamine + Diphosphate + L-Glutamate <=> L-Glutamine + 5-Phospho-alpha-D-ribose 1-diphosphate + H2O (R01072, EC 2.4.2.14). Catalysed by amidophosphoribosyltransferase: SVTN_20010.
Step 2: 5-Phosphoribosylamine => 5'-Phosphoribosylglycinamide. ATP + 5-Phosphoribosylamine + Glycine <=> ADP + Orthophosphate + 5'-Phosphoribosylglycinamide (R04144, EC 6.3.4.13). Catalysed by phosphoribosylamine---glycine ligase: SVTN_19920.
Step 3: 5'-Phosphoribosylglycinamide => 5'-Phosphoribosyl-N-formylglycinamide. 10-Formyltetrahydrofolate + 5'-Phosphoribosylglycinamide <=> Tetrahydrofolate + 5'-Phosphoribosyl-N-formylglycinamide (R04325, EC 2.1.2.2). Catalysed by phosphoribosylglycinamide formyltransferase 1: SVTN_23370.
Step 4: 5'-Phosphoribosyl-N-formylglycinamide => 2-(Formamido)-N1-(5'-phosphoribosyl)acetamidine. ATP + 5'-Phosphoribosyl-N-formylglycinamide + L-Glutamine + H2O <=> ADP + Orthophosphate + 2-(Formamido)-N1-(5'-phosphoribosyl)acetamidine + L-Glutamate (R04463, EC 6.3.5.3). Catalysed by phosphoribosylformylglycinamidine synthase subunit PurS: SVTN_19980; phosphoribosylformylglycinamidine synthase subunit PurQ / glutaminase: SVTN_19985; phosphoribosylformylglycinamidine synthase subunit PurL: SVTN_19990.
Step 5: 2-(Formamido)-N1-(5'-phosphoribosyl)acetamidine => Aminoimidazole ribotide. ATP + 2-(Formamido)-N1-(5'-phosphoribosyl)acetamidine <=> ADP + Orthophosphate + Aminoimidazole ribotide (R04208, EC 6.3.3.1). Catalysed by phosphoribosylformylglycinamidine cyclo-ligase: SVTN_20015.
Step 6: Aminoimidazole ribotide => 5-Carboxyamino-1-(5-phospho-D-ribosyl)imidazole. ATP + Aminoimidazole ribotide + HCO3- <=> ADP + Orthophosphate + 5-Carboxyamino-1-(5-phospho-D-ribosyl)imidazole (R07404, EC 6.3.4.18). Catalysed by 5-(carboxyamino)imidazole ribonucleotide synthase: SVTN_14905.
Step 7: 5-Carboxyamino-1-(5-phospho-D-ribosyl)imidazole <=> 1-(5-Phospho-D-ribosyl)-5-amino-4-imidazolecarboxylate (R07405, EC 5.4.99.18). Catalysed by 5-(carboxyamino)imidazole ribonucleotide mutase: SVTN_14900.
Step 8: 1-(5-Phospho-D-ribosyl)-5-amino-4-imidazolecarboxylate <=> 1-(5'-Phosphoribosyl)-5-amino-4-(N-succinocarboxamide)-imidazole. ATP + 1-(5-Phospho-D-ribosyl)-5-amino-4-imidazolecarboxylate + L-Aspartate <=> ADP + Orthophosphate + 1-(5'-Phosphoribosyl)-5-amino-4-(N-succinocarboxamide)-imidazole (R04591, EC 6.3.2.6). Catalysed by phosphoribosylaminoimidazole-succinocarboxamide synthase: SVTN_19935.
Step 9: 1-(5'-Phosphoribosyl)-5-amino-4-(N-succinocarboxamide)-imidazole <=> 1-(5'-Phosphoribosyl)-5-amino-4-imidazolecarboxamide. 1-(5'-Phosphoribosyl)-5-amino-4-(N-succinocarboxamide)-imidazole <=> Fumarate + 1-(5'-Phosphoribosyl)-5-amino-4-imidazolecarboxamide (R04559, EC 4.3.2.2). Catalysed by adenylosuccinate lyase: SVTN_05675.
Step 10: 1-(5'-Phosphoribosyl)-5-amino-4-imidazolecarboxamide => 1-(5'-Phosphoribosyl)-5-formamido-4-imidazolecarboxamide. 10-Formyltetrahydrofolate + 1-(5'-Phosphoribosyl)-5-amino-4-imidazolecarboxamide <=> Tetrahydrofolate + 1-(5'-Phosphoribosyl)-5-formamido-4-imidazolecarboxamide (R04560, EC 2.1.2.3). Catalysed by phosphoribosylaminoimidazolecarboxamide formyltransferase / IMP cyclohydrolase: purH (SVTN_23375).
Step 11: 1-(5'-Phosphoribosyl)-5-formamido-4-imidazolecarboxamide <=> IMP. IMP + H2O <=> 1-(5'-Phosphoribosyl)-5-formamido-4-imidazolecarboxamide (R01127, EC 3.5.4.10). Catalysed by phosphoribosylaminoimidazolecarboxamide formyltransferase / IMP cyclohydrolase: purH.

Reaction sequence 2
Step 1: Xanthine => Urate. Xanthine + NAD+ + H2O <=> Urate + NADH + H+ (R02103, EC 1.17.1.4). Catalysed by xanthine dehydrogenase YagR molybdenum-binding subunit: SVTN_00295; xanthine dehydrogenase YagS FAD-binding subunit: SVTN_00290; xanthine dehydrogenase small subunit: SVTN_35660; xanthine dehydrogenase large subunit: SVTN_35655; xanthine dehydrogenase YagT iron-sulfur-binding subunit: SVTN_00285.
Step 2: Urate => 5-Hydroxyisourate. Urate + Oxygen + H2O <=> 5-Hydroxyisourate + Hydrogen peroxide (R02106, EC 1.7.3.3). Catalysed by urate oxidase: SVTN_13450, SVTN_30295.
Step 3: 5-Hydroxyisourate => 5-Hydroxy-2-oxo-4-ureido-2,5-dihydro-1H-imidazole-5-carboxylate. 5-Hydroxyisourate + H2O <=> 5-Hydroxy-2-oxo-4-ureido-2,5-dihydro-1H-imidazole-5-carboxylate (R06601, EC 3.5.2.17). Catalysed by 5-hydroxyisourate hydrolase: SVTN_30290.
Step 4: 5-Hydroxy-2-oxo-4-ureido-2,5-dihydro-1H-imidazole-5-carboxylate => (S)-Allantoin. 5-Hydroxy-2-oxo-4-ureido-2,5-dihydro-1H-imidazole-5-carboxylate <=> (S)-Allantoin + CO2 (R06604, EC 4.1.1.97). Catalysed by 2-oxo-4-hydroxy-4-carboxy-5-ureidoimidazoline decarboxylase: SVTN_30285.
Step 5: (S)-Allantoin <=> Allantoate. (S)-Allantoin + H2O <=> Allantoate (R02425, EC 3.5.2.5). Catalysed by allantoinase: SVTN_30425; allantoinase: SVTN_36110.
Step 6: Allantoate <=> Urea. Allantoate + H2O <=> (S)-Ureidoglycolate + Urea (R02422, EC 3.5.3.4). Catalysed by allantoicase: SVTN_13100, SVTN_30430.

Reaction sequence 3 (genes listed for only part of it)
Step 1: AMP => IMP. Reaction R00181. No gene is listed for this step.
Step 2: IMP => Inosine. IMP + H2O <=> Inosine + Orthophosphate (R01126, EC 3.1.3.5). Catalysed by 5'-nucleotidase: SVTN_20425; 5'-nucleotidase: SVTN_13995; 5'-nucleotidase / UDP-sugar diphosphatase: SVTN_28510.
Step 3: From the substrate of step 1: AMP => Adenosine. AMP + H2O <=> Adenosine + Orthophosphate (R00183, EC 3.1.3.5). Catalysed by 5'-nucleotidase: SVTN_20425; 5'-nucleotidase: SVTN_13995; 5'-nucleotidase / UDP-sugar diphosphatase: SVTN_28510.
Step 4: Adenosine => Inosine. Adenosine + H2O <=> Inosine + Ammonia (R01560, EC 3.5.4.4). Catalysed by adenosine deaminase: SVTN_22605, SVTN_23740, SVTN_30880; purine-nucleoside/S-methyl-5'-thioadenosine phosphorylase / adenosine deaminase: SVTN_10095.
Step 5: Inosine <=> Hypoxanthine. Inosine + Orthophosphate <=> Hypoxanthine + alpha-D-Ribose 1-phosphate (R01863, EC 2.4.2.1). Catalysed by purine-nucleoside phosphorylase: SVTN_23830; purine-nucleoside/S-methyl-5'-thioadenosine phosphorylase / adenosine deaminase: SVTN_10095; purine/pyrimidine-nucleoside phosphorylase: SVTN_03075.
Step 6: Hypoxanthine => Xanthine. Hypoxanthine + NAD+ + H2O <=> Xanthine + NADH + H+ (R01768, EC 1.17.1.4). Catalysed by xanthine dehydrogenase YagR molybdenum-binding subunit: SVTN_00295; xanthine dehydrogenase YagS FAD-binding subunit: SVTN_00290; xanthine dehydrogenase small subunit: SVTN_35660; xanthine dehydrogenase large subunit: SVTN_35655; xanthine dehydrogenase YagT iron-sulfur-binding subunit: SVTN_00285.
Step 7: Xanthine => Urate. Reaction R02103 (SVTN_00295, SVTN_00290, SVTN_35660, SVTN_35655, SVTN_00285), as in step 1 of reaction sequence 2.

Reaction sequence 4
Step 1: IMP => Xanthosine 5'-phosphate. IMP + NAD+ + H2O <=> Xanthosine 5'-phosphate + NADH + H+ (R01130, EC 1.1.1.205). Catalysed by IMP dehydrogenase: SVTN_23195, SVTN_23200, SVTN_38555.
Step 2: Xanthosine 5'-phosphate => GMP. ATP + Xanthosine 5'-phosphate + Ammonia <=> AMP + Diphosphate + GMP (R01230, EC 6.3.5.2). Catalysed by GMP synthase (glutamine-hydrolysing): SVTN_02695, guaA (SVTN_23255). Alternatively: ATP + Xanthosine 5'-phosphate + L-Glutamine + H2O <=> AMP + Diphosphate + GMP + L-Glutamate (R01231, EC 6.3.5.2). Catalysed by GMP synthase (glutamine-hydrolysing): SVTN_02695, guaA.
Step 3: GMP <=> GDP. ATP + GMP <=> ADP + GDP (R00332, EC 2.7.4.8). Catalysed by guanylate kinase: SVTN_06750.
Step 4: GDP <=> GTP. ATP + GDP <=> ADP + GTP (R00330, EC 2.7.4.6). Catalysed by nucleoside-diphosphate kinase: SVTN_12925.

Reaction sequence 5
Step 1: IMP => N6-(1,2-Dicarboxyethyl)-AMP. GTP + IMP + L-Aspartate <=> GDP + Orthophosphate + N6-(1,2-Dicarboxyethyl)-AMP (R01135, EC 6.3.4.4). Catalysed by adenylosuccinate synthase: SVTN_17595.
Step 2: N6-(1,2-Dicarboxyethyl)-AMP => AMP. N6-(1,2-Dicarboxyethyl)-AMP <=> Fumarate + AMP (R01083, EC 4.3.2.2). Catalysed by adenylosuccinate lyase: SVTN_05675.
Step 3: AMP <=> ADP. ATP + AMP <=> 2 ADP (R00127, EC 2.7.4.3). Catalysed by adenylate kinase: SVTN_22935.
Step 4: ADP <=> ATP. ATP + NDP <=> ADP + Nucleoside triphosphate (R00331, EC 2.7.4.6). Catalysed by nucleoside-diphosphate kinase: SVTN_12925.

Reaction sequence 6
Step 1: ADP => dADP. dADP + Thioredoxin disulfide + H2O <=> Thioredoxin + ADP (R02017, EC 1.17.4.1). Catalysed by ribonucleoside-diphosphate reductase alpha chain: SVTN_25315, SVTN_28065; ribonucleoside-diphosphate reductase beta chain: SVTN_25310.
Step 2: dADP <=> dATP. ATP + dADP <=> ADP + dATP (R01137, EC 2.7.4.6). Catalysed by nucleoside-diphosphate kinase: SVTN_12925.
Step 3: New starting compound: GDP => dGDP. dGDP + Thioredoxin disulfide + H2O <=> GDP + Thioredoxin (R02019, EC 1.17.4.1). Catalysed by ribonucleoside-diphosphate reductase alpha chain: SVTN_25315, SVTN_28065; ribonucleoside-diphosphate reductase beta chain: SVTN_25310.
Step 4: dGDP <=> dGTP. ATP + dGDP <=> ADP + dGTP (R01857, EC 2.7.4.6). Catalysed by nucleoside-diphosphate kinase: SVTN_12925.
Step 5: New starting compound: CDP => dCDP. dCDP + Thioredoxin disulfide + H2O <=> Thioredoxin + CDP (R02024, EC 1.17.4.1). Catalysed by ribonucleoside-diphosphate reductase alpha chain: SVTN_25315, SVTN_28065; ribonucleoside-diphosphate reductase beta chain: SVTN_25310.
Step 6: dCDP => dCTP. ATP + dCDP <=> ADP + dCTP (R02326, EC 2.7.4.6). Catalysed by nucleoside-diphosphate kinase: SVTN_12925.
Step 7: New starting compound: UDP => dUDP. dUDP + Thioredoxin disulfide + H2O <=> Thioredoxin + UDP (R02018, EC 1.17.4.1). Catalysed by ribonucleoside-diphosphate reductase alpha chain: SVTN_25315, SVTN_28065; ribonucleoside-diphosphate reductase beta chain: SVTN_25310.
Step 8: dUDP => dUTP. ATP + dUDP <=> ADP + dUTP (R02331, EC 2.7.4.6). Catalysed by nucleoside-diphosphate kinase: SVTN_12925.

Reaction sequence 7 (genes listed for only part of it)
Step 1: GMP => Guanosine. GMP + H2O <=> Guanosine + Orthophosphate (R01227, EC 3.1.3.5). Catalysed by 5'-nucleotidase: SVTN_20425; 5'-nucleotidase: SVTN_13995; 5'-nucleotidase / UDP-sugar diphosphatase: SVTN_28510.
Step 2: Guanosine <=> Guanine. Guanosine + Orthophosphate <=> Guanine + alpha-D-Ribose 1-phosphate (R02147, EC 2.4.2.1). Catalysed by purine-nucleoside phosphorylase: SVTN_23830; purine-nucleoside/S-methyl-5'-thioadenosine phosphorylase / adenosine deaminase: SVTN_10095; purine/pyrimidine-nucleoside phosphorylase: SVTN_03075.
Step 3: Guanine => Xanthine. Reaction R01676. No gene is listed for this step.
Step 4: Xanthine => Urate. Reaction R02103 (SVTN_00295, SVTN_00290, SVTN_35660, SVTN_35655, SVTN_00285), as in step 1 of reaction sequence 2.

Further reactions
D-Ribose 5-phosphate => 5-Phospho-alpha-D-ribose 1-diphosphate. ATP + D-Ribose 5-phosphate <=> AMP + 5-Phospho-alpha-D-ribose 1-diphosphate (R01049, EC 2.7.6.1). Catalysed by ribose-phosphate pyrophosphokinase: SVTN_15445.
1-(5'-Phosphoribosyl)-5-amino-4-imidazolecarboxamide <=> 5-Amino-4-imidazolecarboxyamide. 1-(5'-Phosphoribosyl)-5-amino-4-imidazolecarboxamide + Diphosphate <=> 5-Amino-4-imidazolecarboxyamide + 5-Phospho-alpha-D-ribose 1-diphosphate (R04378, EC 2.4.2.7). Catalysed by adenine phosphoribosyltransferase: SVTN_06930.
Adenine => Hypoxanthine. Adenine + H2O <=> Hypoxanthine + Ammonia (R01244, EC 3.5.4.2). Catalysed by adenine deaminase: SVTN_12585.
Hypoxanthine => IMP. IMP + Diphosphate <=> Hypoxanthine + 5-Phospho-alpha-D-ribose 1-diphosphate (R01132, EC 2.4.2.8). Catalysed by hypoxanthine phosphoribosyltransferase: SVTN_16940.
Adenine <=> Deoxyadenosine. Deoxyadenosine + Orthophosphate <=> Adenine + 2-Deoxy-D-ribose 1-phosphate (R02557, EC 2.4.2.1). Catalysed by purine-nucleoside phosphorylase: SVTN_23830.
dAMP <=> dADP. ATP + dAMP <=> ADP + dADP (R01547, EC 2.7.4.3). Catalysed by adenylate kinase: SVTN_22935.
dAMP <=> Deoxyadenosine. dAMP + H2O <=> Deoxyadenosine + Orthophosphate (R02088, EC 3.1.3.5). Catalysed by 5'-nucleotidase: SVTN_20425; 5'-nucleotidase: SVTN_13995; 5'-nucleotidase / UDP-sugar diphosphatase: SVTN_28510.
Deoxyadenosine => Deoxyinosine. Deoxyadenosine + H2O <=> Deoxyinosine + Ammonia (R02556, EC 3.5.4.4). Catalysed by adenosine deaminase: SVTN_22605, SVTN_23740, SVTN_30880.
Deoxyinosine <=> Hypoxanthine. Deoxyinosine + Orthophosphate <=> Hypoxanthine + 2-Deoxy-D-ribose 1-phosphate (R02748, EC 2.4.2.1). Catalysed by purine-nucleoside phosphorylase: SVTN_23830.
AMP <=> Adenine. AMP + Diphosphate <=> Adenine + 5-Phospho-alpha-D-ribose 1-diphosphate (R00190, EC 2.4.2.7). Catalysed by adenine phosphoribosyltransferase: SVTN_06930.
Inosine => Hypoxanthine. Inosine + H2O <=> Hypoxanthine + D-Ribose (R01770, EC 3.2.2.2). Catalysed by inosine/uridine nucleosidase: rihB (SVTN_35720).
Adenosine <=> AMP. ATP + Adenosine <=> ADP + AMP (R00185, EC 2.7.1.20). Catalysed by adenosine kinase: SVTN_03350, SVTN_10470, SVTN_21130.
Adenosine <=> Adenine. Adenosine + Orthophosphate <=> Adenine + alpha-D-Ribose 1-phosphate (R01561, EC 2.4.2.1). Catalysed by purine-nucleoside phosphorylase: SVTN_23830; purine-nucleoside/S-methyl-5'-thioadenosine phosphorylase / adenosine deaminase: SVTN_10095; purine/pyrimidine-nucleoside phosphorylase: SVTN_03075.
Xanthine => Xanthosine 5'-phosphate. Xanthosine 5'-phosphate + Diphosphate <=> Xanthine + 5-Phospho-alpha-D-ribose 1-diphosphate (R02142, EC 2.4.2.8). Catalysed by hypoxanthine phosphoribosyltransferase: SVTN_16940.
Xanthosine 5'-phosphate => Xanthosine. Xanthosine 5'-phosphate + H2O <=> Xanthosine + Orthophosphate (R02719, EC 3.1.3.5). Catalysed by 5'-nucleotidase: SVTN_20425; 5'-nucleotidase: SVTN_13995; 5'-nucleotidase / UDP-sugar diphosphatase: SVTN_28510.
Xanthosine <=> Xanthine. Xanthosine + Orthophosphate <=> Xanthine + alpha-D-Ribose 1-phosphate (R02297, EC 2.4.2.1). Catalysed by purine-nucleoside phosphorylase: SVTN_23830; purine/pyrimidine-nucleoside phosphorylase: SVTN_03075.
Urea => HCO3- + Ammonia. Urea + 2 H2O <=> HCO3- + 2 Ammonia (R13420, EC 3.5.1.5). Catalysed by urease subunit alpha: ureC (SVTN_05570), SVTN_26770, SVTN_34550; urease subunit beta: SVTN_05575; urease subunit gamma: ureA (SVTN_05580); urease subunit gamma/beta: SVTN_26765, SVTN_34545.
Carbamoyl phosphate => HCO3- + Ammonia. ATP + Ammonia + HCO3- <=> ADP + Carbamoyl phosphate + H2O (R00150, EC 2.7.2.2). Catalysed by carbamate kinase: SVTN_30865.
ADP => P1,P4-Bis(5'-adenosyl)tetraphosphate. ADP + ATP <=> Orthophosphate + P1,P4-Bis(5'-adenosyl)tetraphosphate (R00126, EC 2.7.7.53). Catalysed by ATP adenylyltransferase: SVTN_07015.
ATP => ADP. ATP + H2O <=> ADP + Orthophosphate (R00086, EC 3.6.1.15). Catalysed by nucleoside-triphosphatase: SVTN_37200.
ATP => 3',5'-Cyclic AMP. ATP <=> 3',5'-Cyclic AMP + Diphosphate (R00089, EC 4.6.1.1). Catalysed by adenylate cyclase: SVTN_23895.
3',5'-Cyclic AMP => AMP. 3',5'-Cyclic AMP + H2O <=> AMP (R00191, EC 3.1.4.53). Catalysed by 3',5'-cyclic-AMP phosphodiesterase: SVTN_30695.
GMP => IMP. IMP + Ammonia + NADP+ <=> GMP + NADPH + H+ (R01134, EC 1.7.1.7). Catalysed by GMP reductase: SVTN_06690.
Guanine => GMP. GMP + Diphosphate <=> Guanine + 5-Phospho-alpha-D-ribose 1-diphosphate (R01229, EC 2.4.2.8). Catalysed by hypoxanthine phosphoribosyltransferase: SVTN_16940.
dGTP => dGMP. dGTP + H2O <=> dGMP + Diphosphate (R01855, EC 3.6.1.-). Catalysed by XTP/dITP diphosphohydrolase: SVTN_14215.
dGMP <=> Deoxyguanosine. dGMP + H2O <=> Deoxyguanosine + Orthophosphate (R01968, EC 3.1.3.5). Catalysed by 5'-nucleotidase: SVTN_20425; 5'-nucleotidase: SVTN_13995; 5'-nucleotidase / UDP-sugar diphosphatase: SVTN_28510.
dGMP <=> dGDP. ATP + dGMP <=> ADP + dGDP (R02090, EC 2.7.4.8). Catalysed by guanylate kinase: SVTN_06750.
N6-Succino-2-amino-2'-deoxyadenylate => dZMP. N6-Succino-2-amino-2'-deoxyadenylate <=> dZMP + Fumarate (R12851, EC 4.3.2.2). Catalysed by adenylosuccinate lyase: SVTN_05675.
dZMP => dZDP. dZMP + ATP <=> dZDP + ADP (R12852, EC 2.7.4.8). Catalysed by guanylate kinase: SVTN_06750.
dZDP => dZTP. dZDP + ATP <=> dZTP + ADP (R12853, EC 2.7.4.6). Catalysed by nucleoside-diphosphate kinase: SVTN_12925.
Deoxyguanosine <=> Guanine. Deoxyguanosine + Orthophosphate <=> Guanine + 2-Deoxy-D-ribose 1-phosphate (R01969, EC 2.4.2.1). Catalysed by purine-nucleoside phosphorylase: SVTN_23830.
dGTP => Deoxyguanosine. dGTP + H2O <=> Deoxyguanosine + Triphosphate (R01856, EC 3.1.5.1). Catalysed by dGTPase: SVTN_12220.
GTP => Guanosine 3'-diphosphate 5'-triphosphate. ATP + GTP <=> AMP + Guanosine 3'-diphosphate 5'-triphosphate (R00429, EC 2.7.6.5). Catalysed by GTP diphosphokinase / guanosine-3',5'-bis(diphosphate) 3'-diphosphatase: SVTN_06925, SVTN_28005.
Guanosine 3'-diphosphate 5'-triphosphate <=> Guanosine 3',5'-bis(diphosphate). Guanosine 3'-diphosphate 5'-triphosphate + H2O <=> Guanosine 3',5'-bis(diphosphate) + Orthophosphate (R03409, EC 3.6.1.11, 3.6.1.40). Catalysed by exopolyphosphatase / guanosine-5'-triphosphate,3'-diphosphate pyrophosphatase: SVTN_15100, SVTN_16695.
Guanosine 3',5'-bis(diphosphate) <=> GDP. Guanosine 3',5'-bis(diphosphate) + H2O <=> GDP + Diphosphate (R00336, EC 3.1.7.2). Catalysed by GTP diphosphokinase / guanosine-3',5'-bis(diphosphate) 3'-diphosphatase: SVTN_06925, SVTN_28005; guanosine-3',5'-bis(diphosphate) 3'-pyrophosphohydrolase: SVTN_33500.
GTP => 3',5'-Cyclic GMP. GTP <=> 3',5'-Cyclic GMP + Diphosphate (R00434, EC 4.6.1.1). Catalysed by adenylate cyclase: SVTN_23895.
IDP <=> ITP. ATP + IDP <=> ADP + ITP (R00722, EC 2.7.4.6). Catalysed by nucleoside-diphosphate kinase: SVTN_12925.
ITP => IMP. ITP + H2O <=> IMP + Diphosphate (R00720, EC 3.6.1.66). Catalysed by XTP/dITP diphosphohydrolase: SVTN_14215.
XTP => Xanthosine 5'-phosphate. XTP + H2O <=> Xanthosine 5'-phosphate + Diphosphate (R02720, EC 3.6.1.66). Catalysed by XTP/dITP diphosphohydrolase: SVTN_14215.
dIDP <=> dITP. ATP + dIDP <=> ADP + dITP (R03530, EC 2.7.4.6). Catalysed by nucleoside-diphosphate kinase: SVTN_12925.
dITP => 2'-Deoxyinosine 5'-phosphate. dITP + H2O <=> 2'-Deoxyinosine 5'-phosphate + Diphosphate (R03531, EC 3.6.1.66). Catalysed by XTP/dITP diphosphohydrolase: SVTN_14215.
2',3'-Cyclic AMP => 3'-AMP. 2',3'-Cyclic AMP + H2O <=> 3'-AMP (R03537, EC 3.1.4.16). Catalysed by 2',3'-cyclic-nucleotide 2'-phosphodiesterase / 3'-nucleotidase: SVTN_09675.
3'-AMP => Adenosine. 3'-AMP + H2O <=> Adenosine + Orthophosphate (R01562, EC 3.1.3.6). Catalysed by 2',3'-cyclic-nucleotide 2'-phosphodiesterase / 3'-nucleotidase: SVTN_09675.
2',3'-Cyclic GMP => Guanosine 3'-phosphate. 2',3'-Cyclic GMP + H2O <=> Guanosine 3'-phosphate (R05135, EC 3.1.4.16). Catalysed by 2',3'-cyclic-nucleotide 2'-phosphodiesterase / 3'-nucleotidase: SVTN_09675.
Guanosine 3'-phosphate => Guanosine. Guanosine 3'-phosphate + H2O <=> Guanosine + Orthophosphate (R02148, EC 3.1.3.6). Catalysed by 2',3'-cyclic-nucleotide 2'-phosphodiesterase / 3'-nucleotidase: SVTN_09675.
Sulfate => Adenylyl sulfate. ATP + Sulfate <=> Diphosphate + Adenylyl sulfate (R00529, EC 2.7.7.4). Catalysed by sulfate adenylyltransferase subunit 1: SVTN_29575; sulfate adenylyltransferase subunit 2: SVTN_29580.
Adenylyl sulfate => 3'-Phosphoadenylyl sulfate. ATP + Adenylyl sulfate <=> ADP + 3'-Phosphoadenylyl sulfate (R00509, EC 2.7.1.25). Catalysed by adenylylsulfate kinase: SVTN_29585.
Adenylyl sulfate => P1,P4-Bis(5'-adenosyl)tetraphosphate. Adenylyl sulfate + ATP <=> Sulfate + P1,P4-Bis(5'-adenosyl)tetraphosphate (R01618, EC 2.7.7.53). Catalysed by ATP adenylyltransferase: SVTN_07015.

The pathway described above: Purine metabolism - Streptomyces vietnamensis
KEGG pathway svt00230
Class: Metabolism > Nucleotide metabolism

Modules complete in this genome
De novo purine biosynthesis, PRPP + glutamine => IMP (M00048)
Adenine ribonucleotide biosynthesis, IMP => ADP,ATP (M00049)
Guanine ribonucleotide biosynthesis, IMP => GDP,GTP (M00050)
Deoxyribonucleotide biosynthesis, ADP/GDP/CDP/UDP => dATP/dGTP/dCTP/dUTP (M00053)
PRPP biosynthesis, ribose-5P => PRPP (M00005)
Purine degradation, xanthine => urea (M00546)
Adenine ribonucleotide degradation, AMP => Urate (M00958)
